Pathway: Integrated stress response (ISR) signaling pathway - Pseudomonas corrugata
KEGG pathway pcg04156
Organism: Pseudomonas corrugata (Prokaryotes > Bacteria > other Gammaproteobacteria > Pseudomonas)
Projected from a reference pathway through KEGG orthologs, so not all of it need apply to this organism.
Only part of this genome's gene assignments is listed here.
Class: Cellular Processes > Cell growth and death

## Genes
  dnaK (AXG94_19360): molecular chaperone DnaK [K04043]
  groEL (AXG94_02210): molecular chaperone GroEL [K04077; EC 5.6.1.7]
  groEL (AXG94_08805): molecular chaperone GroEL [K04077; EC 5.6.1.7]
  AXG94_07510: molecular chaperone HtpG [K04079]
  AXG94_14040: calcium transporter ChaC [K07232; EC 4.3.2.7]
